Organism: Magnolia biondii
Source: MapMan bin assignment (PLAZA 5.0)

Genes assigned to this bin (1):
- MBI04_g06628_MAGBIO

MapMan bin: Photosynthesis > photophosphorylation > photosystem II > PS-II complex > component PsbJ
Identifier: 1.1.1.2.4
Parent bin: Photosynthesis > photophosphorylation > photosystem II > PS-II complex
